AMP biosynthesis via salvage pathway in Thermohalobaculum xanthum

Class: Purine metabolism. Proteins placed by automatic annotation (unreviewed entries).

Sub-pathway: AMP from ADP
Step 1 of 1: adenylate kinase (EC 2.7.4.3). Genes: adk (H0I76_18420, A0A8J7MBD7)
  AMP + ATP = 2 ADP [RHEA:12973]

Sub-pathway: AMP from adenine
Step 1 of 1: adenine phosphoribosyltransferase (EC 2.4.2.7). Genes: apt (H0I76_12540, A0A8J7M7Z5)
  AMP + diphosphate = 5-phospho-alpha-D-ribose 1-diphosphate + adenine [RHEA:16609]
